Methionine biosynthesis in Ignavibacterium album JCM 16511

Genome GCF_000258405.1 (Other_Bacteria); 5 of 10 orthologous groups present.

- MetC, Cystathionine gamma-synthase (COG0626; EC 2.5.1.48): IALB_RS02185 (WP_014559318.1, 406 aa), IALB_RS10640 (WP_014560994.1, 378 aa), IALB_RS13380 (WP_014561543.1, 401 aa)
  O-succinyl-L-homoserine + L-cysteine = L,L-cystathionine + succinate + H(+)
- MET2, Homoserine O-acetyltransferase (COG2021; EC 2.3.1.31): IALB_RS07835 (WP_014560441.1, 340 aa)
  L-homoserine + acetyl-CoA = O-acetyl-L-homoserine + CoA
- MetH1, Methionine synthase I (cobalamin-dependent), methyltransferase domain (COG0646; EC 2.1.1.13): IALB_RS07570 (WP_014560387.1, 296 aa), IALB_RS09050 (WP_014560676.1, 297 aa), IALB_RS17490 (WP_014562029.1, 1397 aa)
  (6S)-5-methyl-5,6,7,8-tetrahydrofolate + L-homocysteine = (6S)-5,6,7,8-tetrahydrofolate + L-methionine
- MetH2, Methionine synthase I, cobalamin-binding domain (COG1410; EC 2.1.1.13): IALB_RS09055 (WP_014560677.1, 231 aa), IALB_RS17490 (WP_014562029.1, 1397 aa)
  (6S)-5-methyl-5,6,7,8-tetrahydrofolate + L-homocysteine = (6S)-5,6,7,8-tetrahydrofolate + L-methionine
- MetK, S-adenosylmethionine synthetase (COG0192; EC 2.5.1.6): IALB_RS01995 (WP_014559277.1, 380 aa)
  L-methionine + ATP + H2O = S-adenosyl-L-methionine + phosphate + diphosphate
Not found in this genome: ThrA (COG0460), MetA (COG1897), MET17 (COG2873), MetE (COG0620), MetK2 (COG1812)
